Gluconeogenesis in Gymnodraco acuticeps

Class: Carbohydrate biosynthesis. Proteins placed by automatic annotation (unreviewed entries).

Member: phosphoenolpyruvate carboxykinase (GTP) (EC 4.1.1.32). Genes: pck1 (A0A6P8VR20)
  oxaloacetate + GTP = phosphoenolpyruvate + GDP + CO2 [RHEA:10388]
  L-seryl-[protein] + GTP = O-phospho-L-seryl-[protein] + GDP + H(+) [RHEA:64020]
Member: fructose-bisphosphatase (EC 3.1.3.11). Genes: fbp2 (A0A6P8U781), LOC117546458 (A0A6P8UL01), fbp1b (A0A6P8VV06)
  beta-D-fructose 1,6-bisphosphate + H2O = beta-D-fructose 6-phosphate + phosphate [RHEA:11064]
Member: glucose-6-phosphatase (EC 3.1.3.9). Genes: g6pca.2 (A0A6P8UAU5)
  D-glucose 6-phosphate + H2O = D-glucose + phosphate [RHEA:16689]
Member: triose-phosphate isomerase (EC 5.3.1.1); methylglyoxal synthase (EC 4.2.3.3). Genes: tpi1a (A0A6P8U2P7), tpi1b (A0A6P8UUZ7)
  D-glyceraldehyde 3-phosphate = dihydroxyacetone phosphate [RHEA:18585]
  dihydroxyacetone phosphate = methylglyoxal + phosphate [RHEA:17937]
Member: pyruvate carboxylase (EC 6.4.1.1). Genes: pcxb (A0A6P8UYC8)
  hydrogencarbonate + pyruvate + ATP = oxaloacetate + ADP + phosphate + H(+) [RHEA:20844]
Other members. Genes: pck2 (A0A6P8U990), g6pc3 (A0A6P8UPH2), g6pca.1 (A0A6P8VAC3)
